Organism: Oryza sativa Japonica Group
Source: MapMan bin assignment (MapMan store resource 541)

Genes assigned to this bin (1):
- LOC4333495 (U3 snoRNP-associated protein-like YAOH)

MapMan bin: Protein biosynthesis > ribosome biogenesis > small ribosomal subunit (SSU) > SSU processome > pre-40S ribosomal subunit nuclear assembly > assembly factor (Rrp9/YAO1)
Identifier: 17.1.3.2.1.8
Parent bin: Protein biosynthesis > ribosome biogenesis > small ribosomal subunit (SSU) > SSU processome > pre-40S ribosomal subunit nuclear assembly
